Oxidative phosphorylation in Candidatus Xenolissoclinum pacificiensis L6

Class: Energy metabolism. Proteins placed by automatic annotation (unreviewed entries).

Member: cytochrome-c oxidase (EC 7.1.1.9). Genes: ctaD (P857_58, W2V210)
  4 Fe(II)-[cytochrome c] + O2 + 8 H(+)(in) = 4 Fe(III)-[cytochrome c] + 2 H2O + 4 H(+)(out) [RHEA:11436]
